Oxidative phosphorylation in Phytohabitans houttuyneae

Class: Energy metabolism. Proteins placed by automatic annotation (unreviewed entries).

Member: cytochrome-c oxidase (EC 7.1.1.9). Genes: coxA (Phou_064690, A0A6V8KJG7)
  4 Fe(II)-[cytochrome c] + O2 + 8 H(+)(in) = 4 Fe(III)-[cytochrome c] + 2 H2O + 4 H(+)(out) [RHEA:11436]
